Redox homeostasis > glutathione-based redox regulation > glutathione degradation > deaminated-glutathione amidase
Allium sativum, MapMan bin assignment (PLAZA 5.0)

Identifier: 10.3.2.3
Parent bin: Redox homeostasis > glutathione-based redox regulation > glutathione degradation

Genes assigned to this bin (1):
- Asa2G05640
